Organism: Citrus clementina
Source: MapMan bin assignment (PLAZA 5.0)

Phospholipase A (2):
LOC18048885 LOC18048884

13-lipoxygenase (9):
LOC18036426 LOC18053047 LOC18053046 LOC18053050 LOC18053048 Ciclev10018178m.g LOC18052054 LOC18052053 LOC18043839

Allene oxidase synthase (2):
- LOC18034674 (allene oxide synthase 3)
- LOC18040363 (allene oxide synthase 1, chloroplastic)

Allene oxidase cyclase (3):
LOC18038849, LOC18044018, LOC18038848

Oxophytodienoate export protein (1):
- LOC18044191 (uncharacterized LOC18044191)

OPC-8:CoA synthetase (1):
- LOC18043081 (4-coumarate--CoA ligase-like 5)

OPC-8:CoA oxidase (1):
LOC18047109

Acyl-CoA thioesterase (1):
LOC18049245

MapMan bin: Phytohormone action > jasmonic acid > biosynthesis
Identifier: 11.7.1
Parent bin: Phytohormone action > jasmonic acid
Child terms with annotated genes: Phytohormone action > jasmonic acid > biosynthesis > phospholipase A (DAD1) (2); Phytohormone action > jasmonic acid > biosynthesis > 13-lipoxygenase (LOX) (9); Phytohormone action > jasmonic acid > biosynthesis > allene oxidase synthase (AOS) (2); Phytohormone action > jasmonic acid > biosynthesis > allene oxidase cyclase (AOC) (3); Phytohormone action > jasmonic acid > biosynthesis > oxophytodienoate export protein (JASSY) (1); Phytohormone action > jasmonic acid > biosynthesis > OPC-8:CoA synthetase (ACS) (1); Phytohormone action > jasmonic acid > biosynthesis > OPC-8:CoA oxidase (ACX1) (1); Phytohormone action > jasmonic acid > biosynthesis > acyl-CoA thioesterase (ACH) (1)
